One subsystem of EMBL GEMs Endozoicomonas numazuensis DSM 25634, a genome-scale metabolic model of Endozoicomonas numazuensis DSM 25634: 7 reactions and 8 genes.
The model file names no subsystems; reactions are grouped by the subsystem or pathway that their identifiers have in BiGG, VMH, KEGG or MetaCyc, so a group may be only a fragment of its pathway.

reaction | equation | compartment | EC | gene rule | PMID
Glutaminase | L-Glutamine + H2O → L-Glutamate + Ammonium | periplasm | 6.3.5.5 | WP_034836278.1 | -
Glutamine synthetase | ATP + L-Glutamate + Ammonium → ADP + L-Glutamine + H+ + Phosphate | cytosol | 6.3.1.2 | WP_034833172.1 | -
Glutaminase | L-Glutamine + H2O → L-Glutamate + Ammonium | cytosol | 6.3.5.5 | WP_034842894.1 | -
Glutamate Decarboxylase | L-Glutamate + H+ → 4-Aminobutanoate + CO2 | cytosol | 4.1.1.15 | WP_034839078.1 | -
Glutamate dehydrogenase  NAD | L-Glutamate + H2O + NAD+ → 2-Oxoglutarate + H+ + NADH + Ammonium | cytosol | 1.4.1.4 | WP_034832566.1 or WP_034837862.1 | -
Glutamate dehydrogenase (NADP) | L-Glutamate + H2O + NADP+ ⇌ 2-Oxoglutarate + H+ + NADPH + Ammonium | cytosol | 1.4.1.4 | WP_034832566.1 | -
Glutamate synthase (NADPH) | 2-Oxoglutarate + L-Glutamine + H+ + NADPH → 2 L-Glutamate + NADP+ | cytosol | 1.4.1.13 | WP_034832430.1 and WP_034832432.1 | -

Subsystem: Glutamate metabolism